One subsystem of KBase model GCF_000010325.1, a genome-scale metabolic model of Nitratiruptor sp. SB155-2: 4 reactions.
The model file names no subsystems; reactions are grouped by the subsystem or pathway that their identifiers have in BiGG, VMH, KEGG or MetaCyc, so a group may be only a fragment of its pathway.

reaction | equation | compartment | EC | gene rule | PMID
dTTP:alpha-D-glucose-1-phosphate thymidylyltransferase | Glucose-1-phosphate + TTP -> PPi + dTDPglucose | cytosol | 2.7.7.24 | - | -
dTDPglucose 4,6-hydro-lyase | dTDPglucose -> H2O + dTDP-4-oxo-6-deoxy-D-glucose | cytosol | 4.2.1.46 | - | -
dTDP-4-dehydro-6-deoxy-D-glucose 3,5-epimerase | dTDP-4-oxo-6-deoxy-D-glucose -> dTDP-4-oxo-L-rhamnose | cytosol | 5.1.3.13 | - | -
dTDP-6-deoxy-L-mannose:NADP+ 4-oxidoreductase | NADPH + H+ + dTDP-4-oxo-L-rhamnose -> NADP + dTDP-rhamnose | cytosol | 1.1.1.133 | - | -

Subsystem: Streptomycin biosynthesis